# Valine, leucine and isoleucine degradation - Streptomyces prasinus
KEGG pathway spra00280
Organism: Streptomyces prasinus (Prokaryotes > Bacteria > Actinomycetota > Streptomyces)
Genes are placed on KEGG's reference pathway by orthology. The organism may not use every step.
Class: Metabolism > Amino acid metabolism

Leucine degradation, leucine => acetoacetate + acetyl-CoA (module M00036, partly present):
1) L-Leucine <=> 4-Methyl-2-oxopentanoate. L-Leucine + 2-Oxoglutarate <=> 4-Methyl-2-oxopentanoate + L-Glutamate (R01090, EC 2.6.1.42). Catalysed by branched-chain amino acid aminotransferase: CP972_06705, CP972_25095, CP972_04325.
2) 4-Methyl-2-oxopentanoate + Enzyme N6-(lipoyl)lysine => [Dihydrolipoyllysine-residue (2-methylpropanoyl)transferase] S-(3-methylbutanoyl)dihydrolipoyllysine. 4-Methyl-2-oxopentanoate + Thiamin diphosphate <=> 3-Methyl-1-hydroxybutyl-ThPP + CO2 (R07601, EC 1.2.4.4). Catalysed by 2-oxoisovalerate dehydrogenase E1 component subunit alpha: pdhA (CP972_17760), pdhA (CP972_17825); 2-oxoisovalerate dehydrogenase E1 component subunit beta: CP972_17755, CP972_17820. Then: 3-Methyl-1-hydroxybutyl-ThPP + Enzyme N6-(lipoyl)lysine <=> [Dihydrolipoyllysine-residue (2-methylpropanoyl)transferase] S-(3-methylbutanoyl)dihydrolipoyllysine + Thiamin diphosphate (R07602, EC 1.2.4.4). Catalysed by 2-oxoisovalerate dehydrogenase E1 component subunit alpha: pdhA; 2-oxoisovalerate dehydrogenase E1 component subunit beta: CP972_17755, CP972_17820.
3) [Dihydrolipoyllysine-residue (2-methylpropanoyl)transferase] S-(3-methylbutanoyl)dihydrolipoyllysine => 3-Methylbutanoyl-CoA + Enzyme N6-(dihydrolipoyl)lysine. 3-Methylbutanoyl-CoA + Enzyme N6-(dihydrolipoyl)lysine <=> CoA + [Dihydrolipoyllysine-residue (2-methylpropanoyl)transferase] S-(3-methylbutanoyl)dihydrolipoyllysine (R04097, EC 2.3.1.168). Catalysed by 2-oxoisovalerate dehydrogenase E2 component (dihydrolipoyl transacylase): CP972_17750, CP972_17815.
4) Enzyme N6-(dihydrolipoyl)lysine => Enzyme N6-(lipoyl)lysine. Enzyme N6-(dihydrolipoyl)lysine + NAD+ <=> Enzyme N6-(lipoyl)lysine + NADH + H+ (R07618, EC 1.8.1.4). Catalysed by dihydrolipoyl dehydrogenase: lpdA (CP972_10015).
5) From the product of step 3: 3-Methylbutanoyl-CoA => 3-Methylcrotonyl-CoA. 3-Methylbutanoyl-CoA + FAD <=> 3-Methylcrotonyl-CoA + FADH2 (R04095, EC 1.3.8.7). Catalysed by acyl-CoA dehydrogenase: CP972_07575.
6) 3-Methylcrotonyl-CoA => 3-Methylglutaconyl-CoA. ATP + 3-Methylcrotonyl-CoA + HCO3- <=> ADP + Orthophosphate + 3-Methylglutaconyl-CoA (R04138, EC 6.4.1.4). Catalysed by 3-methylcrotonyl-CoA carboxylase alpha subunit: CP972_13245; 3-methylcrotonyl-CoA carboxylase beta subunit: CP972_13240.
7) 3-Methylglutaconyl-CoA <=> (S)-3-Hydroxy-3-methylglutaryl-CoA. Reaction R02085. No gene is listed for this step.
8) (S)-3-Hydroxy-3-methylglutaryl-CoA => Acetoacetate. (S)-3-Hydroxy-3-methylglutaryl-CoA <=> Acetyl-CoA + Acetoacetate (R01360, EC 4.1.3.4). Catalysed by hydroxymethylglutaryl-CoA lyase: CP972_13250.

Propanoyl-CoA metabolism, propanoyl-CoA => succinyl-CoA (module M00741, partly present):
1) Propanoyl-CoA => (S)-Methylmalonyl-CoA. ATP + Propanoyl-CoA + HCO3- <=> ADP + Orthophosphate + (S)-Methylmalonyl-CoA (R01859, EC 6.4.1.3). Catalysed by acetyl-CoA/propionyl-CoA/long-chain acyl-CoA carboxylase, biotin carboxylase, biotin carboxyl carrier protein: CP972_22440; propionyl-CoA/long-chain acyl-CoA carboxylase carboxyl transferase subunit: CP972_22460; acyl-CoA carboxylase epsilon subunit: CP972_22455.
2) (S)-Methylmalonyl-CoA <=> (R)-Methylmalonyl-CoA. (R)-Methylmalonyl-CoA <=> (S)-Methylmalonyl-CoA (R02765, EC 5.1.99.1). Catalysed by methylmalonyl-CoA/ethylmalonyl-CoA epimerase: mce (CP972_24525).
3) (R)-Methylmalonyl-CoA <=> Succinyl-CoA (R00833, EC 5.4.99.2). Catalysed by methylmalonyl-CoA mutase, N-terminal domain: CP972_22180.

Further reactions:
* 3-Methyl-2-oxobutanoic acid + Thiamin diphosphate => 2-Methyl-1-hydroxypropyl-ThPP. 3-Methyl-2-oxobutanoic acid + Thiamin diphosphate <=> 2-Methyl-1-hydroxypropyl-ThPP + CO2 (R07599, EC 1.2.4.4). Catalysed by 2-oxoisovalerate dehydrogenase E1 component subunit alpha: pdhA; 2-oxoisovalerate dehydrogenase E1 component subunit beta: CP972_17755, CP972_17820.
* 2-Methyl-1-hydroxypropyl-ThPP + Enzyme N6-(lipoyl)lysine <=> [Dihydrolipoyllysine-residue (2-methylpropanoyl)transferase] S-(2-methylpropanoyl)dihydrolipoyllysine + Thiamin diphosphate (R07600, EC 1.2.4.4). Catalysed by 2-oxoisovalerate dehydrogenase E1 component subunit alpha: pdhA; 2-oxoisovalerate dehydrogenase E1 component subunit beta: CP972_17755, CP972_17820.
* (S)-3-Methyl-2-oxopentanoic acid + Thiamin diphosphate => 2-Methyl-1-hydroxybutyl-ThPP. (S)-3-Methyl-2-oxopentanoic acid + Thiamin diphosphate <=> 2-Methyl-1-hydroxybutyl-ThPP + CO2 (R07603, EC 1.2.4.4). Catalysed by 2-oxoisovalerate dehydrogenase E1 component subunit alpha: pdhA; 2-oxoisovalerate dehydrogenase E1 component subunit beta: CP972_17755, CP972_17820.
* Enzyme N6-(lipoyl)lysine + 2-Methyl-1-hydroxybutyl-ThPP => [Dihydrolipoyllysine-residue (2-methylpropanoyl)transferase] S-(2-methylbutanoyl)dihydrolipoyllysine + Thiamin diphosphate. 2-Methyl-1-hydroxybutyl-ThPP + Enzyme N6-(lipoyl)lysine <=> [Dihydrolipoyllysine-residue (2-methylpropanoyl)transferase] S-(2-methylbutanoyl)dihydrolipoyllysine + Thiamin diphosphate (R07604, EC 1.2.4.4). Catalysed by 2-oxoisovalerate dehydrogenase E1 component subunit alpha: pdhA; 2-oxoisovalerate dehydrogenase E1 component subunit beta: CP972_17755, CP972_17820.
* [Dihydrolipoyllysine-residue (2-methylpropanoyl)transferase] S-(2-methylbutanoyl)dihydrolipoyllysine => (S)-2-Methylbutanoyl-CoA + Enzyme N6-(dihydrolipoyl)lysine. (S)-2-Methylbutanoyl-CoA + Enzyme N6-(dihydrolipoyl)lysine <=> CoA + [Dihydrolipoyllysine-residue (2-methylpropanoyl)transferase] S-(2-methylbutanoyl)dihydrolipoyllysine (R03174, EC 2.3.1.168). Catalysed by 2-oxoisovalerate dehydrogenase E2 component (dihydrolipoyl transacylase): CP972_17750, CP972_17815.
* (S)-2-Methylbutanoyl-CoA => 2-Methylbut-2-enoyl-CoA. (S)-2-Methylbutanoyl-CoA + Acceptor <=> 2-Methylbut-2-enoyl-CoA + Reduced acceptor (R03172, EC 1.3.8.5, 1.3.8.7). Catalysed by acyl-CoA dehydrogenase: CP972_07575; short-chain 2-methylacyl-CoA dehydrogenase: CP972_13255.
* 2-Methylbut-2-enoyl-CoA => (2S,3S)-3-Hydroxy-2-methylbutanoyl-CoA. (2S,3S)-3-Hydroxy-2-methylbutanoyl-CoA <=> 2-Methylbut-2-enoyl-CoA + H2O (R04204, EC 4.2.1.17). Catalysed by enoyl-CoA hydratase: CP972_24760; 3-hydroxyacyl-CoA dehydrogenase / enoyl-CoA hydratase / 3-hydroxybutyryl-CoA epimerase: CP972_30840.
* (2S,3S)-3-Hydroxy-2-methylbutanoyl-CoA <=> 2-Methylacetoacetyl-CoA. (2S,3S)-3-Hydroxy-2-methylbutanoyl-CoA + NAD+ <=> 2-Methylacetoacetyl-CoA + NADH + H+ (R04203, EC 1.1.1.35). Catalysed by 3-hydroxyacyl-CoA dehydrogenase / enoyl-CoA hydratase / 3-hydroxybutyryl-CoA epimerase: CP972_30840.
* 2-Methylacetoacetyl-CoA => Propanoyl-CoA + Acetyl-CoA. Propanoyl-CoA + Acetyl-CoA <=> CoA + 2-Methylacetoacetyl-CoA (R00927, EC 2.3.1.16). Catalysed by acetyl-CoA acyltransferase: CP972_27915.
* Acetyl-CoA <=> Acetoacetyl-CoA. 2 Acetyl-CoA <=> CoA + Acetoacetyl-CoA (R00238, EC 2.3.1.16, 2.3.1.9). Catalysed by acetyl-CoA C-acetyltransferase: CP972_14740, CP972_20715, CP972_24530, CP972_30835, CP972_31390, CP972_32380; acetyl-CoA acyltransferase: CP972_27915.
* [Dihydrolipoyllysine-residue (2-methylpropanoyl)transferase] S-(2-methylpropanoyl)dihydrolipoyllysine => 2-Methylpropanoyl-CoA + Enzyme N6-(dihydrolipoyl)lysine. 2-Methylpropanoyl-CoA + Enzyme N6-(dihydrolipoyl)lysine <=> CoA + [Dihydrolipoyllysine-residue (2-methylpropanoyl)transferase] S-(2-methylpropanoyl)dihydrolipoyllysine (R02662, EC 2.3.1.168). Catalysed by 2-oxoisovalerate dehydrogenase E2 component (dihydrolipoyl transacylase): CP972_17750, CP972_17815.
* 2-Methylpropanoyl-CoA => 2-Methylprop-2-enoyl-CoA. 2-Methylpropanoyl-CoA + Acceptor <=> 2-Methylprop-2-enoyl-CoA + Reduced acceptor (R02661, EC 1.3.8.5, 1.3.8.7). Catalysed by acyl-CoA dehydrogenase: CP972_07575; short-chain 2-methylacyl-CoA dehydrogenase: CP972_13255.
* 2-Methylprop-2-enoyl-CoA => (S)-3-Hydroxyisobutyryl-CoA. 2-Methylprop-2-enoyl-CoA + H2O <=> (S)-3-Hydroxyisobutyryl-CoA (R04224, EC 4.2.1.17). Catalysed by enoyl-CoA hydratase: CP972_24760; 3-hydroxyacyl-CoA dehydrogenase / enoyl-CoA hydratase / 3-hydroxybutyryl-CoA epimerase: CP972_30840.
* (S)-Methylmalonate semialdehyde => Methylmalonate. (S)-Methylmalonate semialdehyde + NAD+ + H2O <=> Methylmalonate + NADH + H+ (R03869, EC 1.2.1.3). Catalysed by aldehyde dehydrogenase (NAD+): CP972_07640, CP972_19965, CP972_22400, CP972_29110.
* Methylmalonate => (R)-Methylmalonyl-CoA. Methylmalonate + CoA + ATP <=> (R)-Methylmalonyl-CoA + AMP + Diphosphate (R03383, EC 6.2.1.-). Catalysed by malonyl-CoA/methylmalonyl-CoA synthetase: CP972_11610.
* 3-Methylcrotonyl-CoA <=> 3-Hydroxyisovaleryl-CoA. 3-Hydroxyisovaleryl-CoA <=> 3-Methylcrotonyl-CoA + H2O (R04137, EC 4.2.1.17). Catalysed by enoyl-CoA hydratase: CP972_24760; 3-hydroxyacyl-CoA dehydrogenase / enoyl-CoA hydratase / 3-hydroxybutyryl-CoA epimerase: CP972_30840.
* Acetoacetate <=> Acetoacetyl-CoA. Succinyl-CoA + Acetoacetate <=> Succinate + Acetoacetyl-CoA (R00410, EC 2.8.3.5). Catalysed by 3-oxoacid CoA-transferase subunit B: CP972_00395.
* Acetoacetate => Acetoacetyl-CoA. ATP + Acetoacetate + CoA <=> AMP + Diphosphate + Acetoacetyl-CoA (R01357, EC 6.2.1.16). Catalysed by acetoacetyl-CoA synthetase: CP972_06065.
* L-Valine <=> 3-Methyl-2-oxobutanoic acid. L-Valine + 2-Oxoglutarate <=> 3-Methyl-2-oxobutanoic acid + L-Glutamate (R01214, EC 2.6.1.42). Catalysed by branched-chain amino acid aminotransferase: CP972_06705, CP972_25095, CP972_04325.
* L-Valine <=> 3-Methyl-2-oxobutanoic acid. L-Valine + H2O + NAD+ <=> 3-Methyl-2-oxobutanoic acid + Ammonia + NADH + H+ (R01434, EC 1.4.1.23). Catalysed by valine dehydrogenase (NAD+): CP972_17310.
* 2-Methyl-3-oxopropanoate => Propanoyl-CoA. 2-Methyl-3-oxopropanoate + CoA + NAD+ <=> Propanoyl-CoA + CO2 + NADH + H+ (R00922, EC 1.2.1.27). Catalysed by malonate-semialdehyde dehydrogenase (acetylating) / methylmalonate-semialdehyde dehydrogenase: mmsA (CP972_31150).
* L-Isoleucine <=> (S)-3-Methyl-2-oxopentanoic acid. L-Isoleucine + 2-Oxoglutarate <=> (S)-3-Methyl-2-oxopentanoic acid + L-Glutamate (R02199, EC 2.6.1.42). Catalysed by branched-chain amino acid aminotransferase: CP972_06705, CP972_25095, CP972_04325.
* L-3-Aminoisobutanoate <=> (S)-Methylmalonate semialdehyde. L-3-Aminoisobutanoate + 2-Oxoglutarate <=> (S)-Methylmalonate semialdehyde + L-Glutamate (R04188, EC 2.6.1.22). Catalysed by 4-aminobutyrate aminotransferase / (S)-3-amino-2-methylpropionate transaminase / 5-aminovalerate transaminase: gabT (CP972_25650).
